Organism: Mus musculus (translated from human by orthology)
Evidence: text mining, prediction, high-throughput screens or automatic expansion of pathway diagrams; not curated as such by hand

Text-mined or predicted regulation:
1. Prdm4 (PR domain zinc finger protein 4) induces transcription of [this gene product] [ExTRI; PMID 17174323]
2. Tbpl1 (TATA box-binding protein-like 1) induces transcription of [this gene product] [ExTRI; PMID 17174323]
3. Transcription factors without a cited paper, each regulates transcription of [this gene product]: Ctcf, Egr1, Mitf, Stat1, Tfap2c, Tp53 [PAZAR, DoRothEA confidence D]; Mafb, Onecut1, Pdx1 [ReMap, DoRothEA confidence D]; Nr2f2 [JASPAR, ReMap, DoRothEA confidence C]

Target: C6
Identifier: E9Q6D8
Protein name: Complement component C6